One subsystem of AGORA2 Providencia stuartii MRSN 2154, a genome-scale metabolic model of Providencia stuartii MRSN 2154, version 2.01: 5 reactions and 1 gene.
Reactions are grouped by the subsystem they have in other AGORA2 strains.

1. 2-fluorobenzoate,NADH:oxygen oxidoreductase (1,2-hydroxylating)
   2-Fluorobenzoate + proton + Nicotinamide adenine dinucleotide - reduced + O2 → 2-Fluorocyclohexadiene-cis,cis-1,2-diol-1-carboxylate + Nicotinamide adenine dinucleotide  (cytoplasm)
   Genes: nirD [WP_004918973.1]

2. 2-fluorobenzoate,NADH:oxygen oxidoreductase (1,2-hydroxylating)
   2-Fluorobenzoate + proton + Nicotinamide adenine dinucleotide - reduced + O2 → 6-Fluorocyclohexadiene-cis,cis-1,2-diol-1-carboxylate + Nicotinamide adenine dinucleotide  (cytoplasm)
   Genes: nirD [WP_004918973.1]

3. 3-fluorobenzoate,NADH:oxygen oxidoreductase (1,2-hydroxylating)
   3-Fluorobenzoate + proton + Nicotinamide adenine dinucleotide - reduced + O2 → 3-Fluorocyclohexadiene-cis,cis-1,2-diol-1-carboxylate + Nicotinamide adenine dinucleotide  (cytoplasm)
   Genes: nirD [WP_004918973.1]

4. 3-fluorobenzoate,NADH:oxygen oxidoreductase (1,2-hydroxylating)
   3-Fluorobenzoate + proton + Nicotinamide adenine dinucleotide - reduced + O2 → 5-Fluorocyclohexadiene-cis,cis-1,2-diol-1-carboxylate + Nicotinamide adenine dinucleotide  (cytoplasm)
   Genes: nirD [WP_004918973.1]

5. 4-fluorobenzoate,NADH:oxygen oxidoreductase (1,2-hydroxylating)
   4-Fluorobenzoate + proton + Nicotinamide adenine dinucleotide - reduced + O2 → 4-Fluorocyclohexadiene-cis,cis-1,2-diol-1-carboxylate + Nicotinamide adenine dinucleotide  (cytoplasm)
   Genes: nirD [WP_004918973.1]

Subsystem: Fluorobenzoate degradation